Serine biosynthesis in Indioceanicola profundi SCSIO 08040

Genome GCF_003568845.1 (Alphaproteobacteria); 4 of 4 orthologous groups present.

- SerA, Phosphoglycerate dehydrogenase (COG0111; EC 1.1.1.95): DOL89_RS05095 (WP_119678163.1, 525 aa), DOL89_RS13465 (WP_119679611.1, 310 aa)
- SerC, Phosphoserine aminotransferase (COG1932; EC 2.6.1.52): DOL89_RS05085 (WP_119678162.1, 381 aa)
- SerB, Phosphoserine phosphatase (COG0560; EC 3.1.3.3): DOL89_RS10075 (WP_119680358.1, 299 aa), DOL89_RS16045 (WP_119680059.1, 217 aa)
- GlyA, Glycine/serine hydroxymethyltransferase (COG0112; EC 2.1.2.1): DOL89_RS07590 (WP_119678591.1, 429 aa)
